Murein Biosynthesis in Streptomyces griseus subsp griseus NBRC 13350
Subsystem of EMBL GEMs Streptomyces griseus subsp griseus NBRC 13350, a genome-scale metabolic model of Streptomyces griseus subsp griseus NBRC 13350. It holds 10 reactions and 6 genes.
The model file names no subsystems; reactions are grouped by the subsystem or pathway that their identifiers have in BiGG, VMH, KEGG or MetaCyc, so a group may be only a fragment of its pathway.

1. Murein D,D-carboxypeptidase (murein5p3p) (periplasm), EC 3.4.16.4
   H2O + Two linked disacharide pentapeptide and tripeptide murein units (uncrosslinked, middle of chain) -> D-Alanine + Two linked disacharide tetrapeptide and tripeptide murein units (uncrosslinked, middle of chain)  (periplasm)
   Genes: WP_003967952.1 or WP_012380350.1 or WP_012380468.1

2. Murein polymerizing transglycosylase
   2 Undecaprenyl-diphospho-N-acetylmuramoyl-(N-acetylglucosamine)-L-ala-D-glu-meso-2,6-diaminopimeloyl-D-ala-D-ala [cytosol] -> 2 H+ [cytosol] + 2 Undecaprenyl diphosphate [cytosol] + Two linked disacharide pentapeptide murein units (uncrosslinked, middle of chain) [periplasm]
   Genes: WP_003967459.1 or WP_003969699.1

3. Murein crosslinking transpeptidase 1A:(A2pm->D-ala) (periplasm)
   Two linked disacharide pentapeptide murein units (uncrosslinked, middle of chain) -> D-Alanine + Two disacharide linked murein units, pentapeptide crosslinked tetrapeptide (A2pm->D-ala) (middle of chain)  (periplasm)
   Genes: WP_003969188.1

4. Murein D,D-carboxypeptidase (murein5px4p) (periplasm), EC 3.4.16.4
   H2O + Two disacharide linked murein units, pentapeptide crosslinked tetrapeptide (A2pm->D-ala) (middle of chain) -> D-Alanine + Two disacharide linked murein units, tetrapeptide corsslinked tetrapeptide (A2pm->D-ala) (middle of chain)  (periplasm)
   Genes: WP_003967952.1 or WP_012380350.1 or WP_012380468.1

5. Murein crosslinking transpeptidase 1B:(A2pm->A2pm) (periplasm)
   Two linked disacharide pentapeptide murein units (uncrosslinked, middle of chain) -> D-Alanyl-D-alanine + Two disacharide linked murein units, pentapeptide corsslinked tripeptide (A2pm->A2pm) (middle of chain)  (periplasm)
   Genes: WP_003969188.1

6. Murein D,D-carboxypeptidase (murein5p5p) (periplasm), EC 3.4.16.4
   H2O + Two linked disacharide pentapeptide murein units (uncrosslinked, middle of chain) -> D-Alanine + Two linked disacharide pentapeptide and tetrapeptide murein units (uncrosslinked, middle of chain)  (periplasm)
   Genes: WP_003967952.1 or WP_012380350.1 or WP_012380468.1

7. Murein D,D-carboxypeptidase (murein5p4p) (periplasm), EC 3.4.16.4
   H2O + Two linked disacharide pentapeptide and tetrapeptide murein units (uncrosslinked, middle of chain) -> D-Alanine + Two linked disacharide tetrapeptide murein units (uncrosslinked, middle of chain)  (periplasm)
   Genes: WP_003967952.1 or WP_012380350.1 or WP_012380468.1

8. Murein polymerizing transglycosylase 2 (three linked units)
   Undecaprenyl-diphospho-N-acetylmuramoyl-(N-acetylglucosamine)-L-ala-D-glu-meso-2,6-diaminopimeloyl-D-ala-D-ala [cytosol] + Two linked disacharide pentapeptide murein units (uncrosslinked, middle of chain) [periplasm] -> H+ [cytosol] + Undecaprenyl diphosphate [cytosol] + Three linked disacharide pentapeptide murein units (uncrosslinked, middle of chain) [periplasm]

9. Murein crosslinking transpeptidase 1A:(A2pm->D-ala) (periplasm)
   Three linked disacharide pentapeptide murein units (uncrosslinked, middle of chain) -> 2 D-Alanine + Three disacharide linked murein units (pentapeptide crosslinked tetrapeptide (A2pm->D-ala) tetrapeptide corsslinked tetrapeptide (A2pm->D-ala)) (middle of chain)  (periplasm)
   Genes: WP_003969188.1

10. Murein D,D-carboxypeptidase (murein5px4px4p) (periplasm), EC 3.4.16.4
   H2O + Three disacharide linked murein units (pentapeptide crosslinked tetrapeptide (A2pm->D-ala) tetrapeptide corsslinked tetrapeptide (A2pm->D-ala)) (middle of chain) -> D-Alanine + Three disacharide linked murein units (tetrapeptide crosslinked tetrapeptide (A2pm->D-ala) & tetrapeptide corsslinked tetrapeptide (A2pm->D-ala)) (middle of chain)  (periplasm)
   Genes: WP_003967952.1 or WP_012380350.1 or WP_012380468.1

Genes: WP_003969188.1, WP_003967952.1, WP_012380350.1, WP_012380468.1, WP_003967459.1, WP_003969699.1